Nucleotide sugar metabolism in Brevibacillus brevis FJAT 0809 GLX
Subsystem of AGORA2 Brevibacillus brevis FJAT 0809 GLX, a genome-scale metabolic model of Brevibacillus brevis FJAT 0809 GLX, version 2.01. It holds 6 reactions and 14 genes.

1. UTP:alpha-D-xylose-1-phosphate uridylyltransferase (AXPUT)
   alpha-D-Xylose 1-phosphate + UTP <-> Diphosphate + UDP-alpha-D-xylose(2-)  (cytosol)
   Genes: WP_016742999.1

2. CDP-3,6-dideoxy-D-glucose 2-epimerase (DDOGE)
   CDP-3,6-dideoxy-D-glucose <-> CDP-3,6-dideoxy-D-mannose  (cytosol)
   Genes: MYS_RS0121190 or WP_016742358.1 or MYS_RS0108725 or WP_015893637.1

3. ADP:glucose-1-phosphate adenylyltransferase (G1PAT)
   ADP + D-Glucose 1-phosphate + H+ <-> ADP alpha-D-glucoside(2-) + phosphate  (cytosol)
   Genes: WP_016743012.1 or MYS_RS0125230 or MYS_RS0102120 or WP_016739053.1

4. Glucose-1-Phosphate Thymidylyltransferase (G1PTT), EC 2.7.7.24
   dTTP + D-Glucose 1-phosphate + H+ -> dTDP-glucose(2-) + Diphosphate  (cytosol)
   Genes: MYS_RS0108055 or WP_016740067.1
   MetaNetX MNXR69063

5. DTDPglucose 4, 6-Dehydratase (TDPGDH), EC 4.2.1.46
   dTDP-glucose(2-) -> dTDP-4-dehydro-6-deoxy-alpha-D-glucose(2-) + H2O  (cytosol)
   Genes: MYS_RS0125200
   MetaNetX MNXR5009

6. ATP:D-ribose-5-phosphate 1-phosphotransferase (R5PPT)
   ATP + alpha-D-Ribose 5-phosphate <-> ADP + H+ + D-Ribose 1,5-bisphosphate  (cytosol)
   Genes: WP_015893649.1 or MYS_RS0108660

Genes: WP_016742999.1, MYS_RS0121190, WP_016742358.1, MYS_RS0108725, WP_015893637.1, WP_016743012.1, MYS_RS0125230, MYS_RS0102120, WP_016739053.1, MYS_RS0108055, WP_016740067.1, WP_015893649.1, MYS_RS0108660, MYS_RS0125200